Carbohydrate-active enzymes of one genome, by CAZy family (locus or protein name [GenBank protein]).
Glycoside Hydrolases (GH) in 2 proteins; GlycosylTransferases (GT) in 3 proteins

GH23 (1): AMF_835 (SlT) [ACM49665.1]
GHnc (1): AMF_293 [ACM49165.1]
GT28 (1): AMF_344 (MurG) [ACM49213.1]
GT119 (2): AMF_005 (RodA) [ACM48904.1]; AMF_972 (FtsW) [ACM49790.1]

The entry described above is Anaplasma marginale str. Florida.